CDP-diacylglycerol biosynthesis in Campylobacter aviculae

Class: Phospholipid metabolism. Proteins placed by automatic annotation (unreviewed entries).

Sub-pathway: CDP-diacylglycerol from sn-glycerol 3-phosphate
Step 2 of 3: 1-acylglycerol-3-phosphate O-acyltransferase (EC 2.3.1.51). Genes: CQA76_06155 (A0A4U7BIN0)
  a 1-acyl-sn-glycero-3-phosphate + an acyl-CoA = a 1,2-diacyl-sn-glycero-3-phosphate + CoA [RHEA:19709]
Step 3 of 3: phosphatidate cytidylyltransferase (EC 2.7.7.41). Genes: CQA76_06075 (A0A4U7BSD1)
  a 1,2-diacyl-sn-glycero-3-phosphate + CTP + H(+) = a CDP-1,2-diacyl-sn-glycerol + diphosphate [RHEA:16229]
